UDP-N-acetyl-alpha-D-glucosamine biosynthesis in Streptomyces aurantiacus JA 4570

Class: Nucleotide-sugar biosynthesis. Proteins placed by automatic annotation (unreviewed entries).

Sub-pathway: UDP-N-acetyl-alpha-D-glucosamine from N-acetyl-alpha-D-glucosamine 1-phosphate
Step 1 of 1: UDP-N-acetylglucosamine diphosphorylase (EC 2.7.7.23); glucosamine-1-phosphate N-acetyltransferase (EC 2.3.1.157). Genes: glmU (STRAU_4958, S3ZU80)
  N-acetyl-alpha-D-glucosamine 1-phosphate + UTP + H(+) = UDP-N-acetyl-alpha-D-glucosamine + diphosphate [RHEA:13509]
  alpha-D-glucosamine 1-phosphate + acetyl-CoA = N-acetyl-alpha-D-glucosamine 1-phosphate + CoA + H(+) [RHEA:13725]
